Nitrotoluene degradation - Erwinia rhapontici
KEGG pathway erp00633
Organism: Erwinia rhapontici (Prokaryotes > Bacteria > Enterobacteria > Erwinia)
Genes are placed on KEGG's reference pathway by orthology. The organism may not use every step.
Class: Metabolism > Xenobiotics biodegradation and metabolism

Reactions:
  Trinitrotoluene => 4-Hydroxylamino-2,6-dinitrotoluene. Trinitrotoluene + 2 NADPH + 2 H+ <=> 4-Hydroxylamino-2,6-dinitrotoluene + 2 NADP+ + H2O (R08014, EC 1.-.-.-). Catalysed by nitroreductase: nfsA (LJN55_07245); N-ethylmaleimide reductase: LJN55_10590.
  Trinitrotoluene => 4-Hydroxylamino-2,6-dinitrotoluene. Trinitrotoluene + 2 NADH + 2 H+ <=> 4-Hydroxylamino-2,6-dinitrotoluene + 2 NAD+ + H2O (R08017, EC 1.-.-.-). Catalysed by nitroreductase: nfsA; N-ethylmaleimide reductase: LJN55_10590.
  Trinitrotoluene => 2-Hydroxylamino-4,6-dinitrotoluene. Trinitrotoluene + 2 NADH + 2 H+ <=> 2-Hydroxylamino-4,6-dinitrotoluene + 2 NAD+ + H2O (R08042, EC 1.-.-.-). Catalysed by nitroreductase: nfsA; N-ethylmaleimide reductase: LJN55_10590.
